Organism: Davidia involucrata
Source: MapMan bin assignment (PLAZA 5.0)

Genes assigned to this bin (1):
- Dinv31432

MapMan bin: RNA biosynthesis > RNA polymerase II-dependent transcription > transcription elongation > ELONGATOR transcription elongation complex > component ELP1
Identifier: 15.3.5.2.1
Parent bin: RNA biosynthesis > RNA polymerase II-dependent transcription > transcription elongation > ELONGATOR transcription elongation complex
